Tetrahydrofolylpolyglutamate biosynthesis in Pestalotiopsis fici W106-1

Class: Cofactor biosynthesis. Proteins placed by automatic annotation (unreviewed entries).

Member: tetrahydrofolate synthase (EC 6.3.2.17). Genes: PFICI_06295 (W3X5B3), PFICI_06294 (W3X7D6)
  (6S)-5,6,7,8-tetrahydrofolyl-(gamma-L-Glu)(n) + L-glutamate + ATP = (6S)-5,6,7,8-tetrahydrofolyl-(gamma-L-Glu)(n+1) + ADP + phosphate + H(+) [RHEA:10580]
Other members. Genes: PFICI_13397 (W3WM17)
